Organism: Boechera stricta
Source: BstrictaCyc enzyme list, placed on PMN pathways by enzyme name (computationally predicted pathway/genome database)

Steps:
1. 3 (E)-4-coumaroyl-CoA + spermidine => 3 H+ + tricoumaroyl spermidine + 3 coenzyme A (EC 2.3.1.M34)
   enzyme: spermidine:4-coumaroyl-CoA N-acyltransferase, encoded by Bostr.18351s0373, Bostr.3148s0206
2. tricoumaroyl spermidine + 3 reduced two electron carrier + 3 dioxygen => tricaffeoyl spermidine + 3 oxidized electron carrier + 3 H2O (EC 1.14.99)
   enzyme: tricoumaroyl spermidine hydroxylase, encoded by Bostr.3288s0100, Bostr.3288s0102
3. 3 (E)-caffeoyl-CoA + spermidine => 3 H+ + 3 coenzyme A + tricaffeoyl spermidine (EC 2.3.1.M34)
   enzyme: spermidine:caffeoyl-CoA N-acyltransferase, encoded by Bostr.18351s0373, Bostr.3148s0206
4. 3 S-adenosyl-L-methionine + tricaffeoyl spermidine => 3 H+ + triferuloyl spermidine + 3 S-adenosyl-L-homocysteine (EC 2.1.1)
   no enzyme is linked to this step in the database
   follows step 2
5. 3 feruloyl-CoA + spermidine => 3 H+ + 3 coenzyme A + triferuloyl spermidine (EC 2.3.1.M34)
   enzyme: spermidine:feruloyl-CoA N-acyltransferase, encoded by Bostr.18351s0373, Bostr.3148s0206
6. triferuloyl spermidine + 3 dioxygen + 3 reduced two electron carrier => trihydroxyferuloyl spermidine + 3 H2O + 3 oxidized electron carrier (EC 1.14.99)
   enzyme: triferuloyl spermidine hydroxylase, encoded by Bostr.3288s0100, Bostr.3288s0102
   follows step 4
7. S-adenosyl-L-methionine + trihydroxyferuloyl spermidine => H+ + dihydroxyferuloyl-sinapoyl spermidine + S-adenosyl-L-homocysteine (EC 2.1.1)
   no enzyme is linked to this step in the database

Genes (4): Bostr.18351s0373, Bostr.3148s0206, Bostr.3288s0100, Bostr.3288s0102

Pathway name: spermidine hydroxycinnamic acid conjugates biosynthesis

Identifier: PWY-6442
Synonyms: spermidine phenylpropanoid conjugates biosynthesis; polyamine conjugates biosynthesis
Pathway class: Nitrogen-Containing Secondary Compound Biosynthesis
Evidence in the reference record: experimental
References: PMID 19077165, 19762055

Summary (from the reference record of this pathway):
Polyamine hydroxycinnamic acid conjugates (polyamine phenylpropanoid conjugates) belong to the larger group of hydroxycinnamic acid amides. Polyamine conjugates have been identified in flowers of many plant species. Their exact role has not been proved. They may offer pollen grains protection against environmental stresses such as UV irradiation as well as pathogen attack. The accumulation of polyamine conjugates in pollen has also been associated with fertility. Dihydroxyferuloyl-sinapoyl spermidine is the predominant polyamine conjugate found in Arabidopsis flowers buds [PMID 19077165]. The biosynthetic pathway leading to this spermidine conjugate has only been proposed recently. Biochemical and genetic data demonstrated the involvement of a spermidine hydroxycinnamoyl transferase (SHT), an O-methyltransferase (TSM1), and a cytochrome P450 monooxygenase (CYP98A8). Similar gene expression profiles were found for SHT, TSM1 and CYP98A8.
